UDP-N-acetyl-alpha-D-glucosamine biosynthesis in Nocardioides guangzhouensis

Class: Nucleotide-sugar biosynthesis. Proteins placed by automatic annotation (unreviewed entries).

Sub-pathway: UDP-N-acetyl-alpha-D-glucosamine from N-acetyl-alpha-D-glucosamine 1-phosphate
Step 1 of 1: UDP-N-acetylglucosamine diphosphorylase (EC 2.7.7.23); glucosamine-1-phosphate N-acetyltransferase (EC 2.3.1.157). Genes: glmU (EKO23_12365, A0A4Q4ZEA5)
  N-acetyl-alpha-D-glucosamine 1-phosphate + UTP + H(+) = UDP-N-acetyl-alpha-D-glucosamine + diphosphate [RHEA:13509]
  alpha-D-glucosamine 1-phosphate + acetyl-CoA = N-acetyl-alpha-D-glucosamine 1-phosphate + CoA + H(+) [RHEA:13725]
